# Other types of O-glycan biosynthesis - Kocuria rhizophila
KEGG pathway krh00514
Organism: Kocuria rhizophila (Prokaryotes > Bacteria > Actinomycetota > Kocuria)
Genes are placed on KEGG's reference pathway by orthology. The organism may not use every step.
Class: Metabolism > Glycan biosynthesis and metabolism

Reactions
- Dolichyl phosphate D-mannose + [Protein]-L-serine <=> Dolichyl phosphate + G13027 (R07620, EC 2.4.1.109). Catalysed by dolichyl-phosphate-mannose-protein mannosyltransferase: pmt (KRH_17440).
